One subsystem of KBase model GCF_000403645.1, a genome-scale metabolic model of Salinarchaeum sp. Harcht-Bsk1: 3 reactions and 3 genes.
The model file names no subsystems; reactions are grouped by the subsystem or pathway that their identifiers have in BiGG, VMH, KEGG or MetaCyc, so a group may be only a fragment of its pathway.

1. N2-acetyl-L-aminoadipate kinase, EC 2.7.2.-
   ATP + N2-Acetyl-L-aminoadipate <=> ADP + N2-Acetyl-L-aminoadipyl-delta-phosphate  (cytosol)
   Genes: L593_RS07875

2. rxn04658, EC 1.2.1.-
   NADPH + H+ + N2-Acetyl-L-aminoadipyl-delta-phosphate => NADP + Phosphate + N2-Acetyl-L-aminoadipate semialdehyde  (cytosol)
   Genes: argC [L593_RS07870]

3. rxn04660, EC 3.5.1.-
   H2O + N2-Acetyl-L-lysine <=> Acetate + L-Lysine  (cytosol)
   Genes: L593_RS07885

Subsystem: L-lysine biosynthesis V